One subsystem of ecModel (Yeast-Species-GEMs, ec_Lachancea_fermentati_GEM), a genome-scale metabolic model of Lachancea fermentati: 37 reactions and 37 genes.

1. arginyl-tRNA synthetase, EC 6.1.1.19
   ATP + L-arginine + tRNA(Arg) => AMP + Arg-tRNA(Arg) + diphosphate  (cytoplasm)
   Genes: YDR341C

2. arginyl-tRNA synthetase, EC 6.1.1.19
   ATP + L-arginine + tRNA(Arg) => AMP + Arg-tRNA(Arg) + diphosphate  (mitochondrion)
   Genes: MSR1

3. Asparaginyl-tRNA synthetase, EC 6.1.1.22
   ATP + L-asparagine + tRNA(Asn) => AMP + Asn-tRNA(Asn) + diphosphate  (cytoplasm)
   Genes: DED81

4. Aspartyl-tRNA synthetase, EC 6.1.1.12
   ATP + L-aspartate + tRNA(Asp) => AMP + Asp-tRNA(Asp) + diphosphate  (cytoplasm)
   Genes: DPS1

5. Aspartyl-tRNA synthetase, EC 6.1.1.12
   ATP + L-aspartate + tRNA(Asp) => AMP + Asp-tRNA(Asp) + diphosphate  (mitochondrion)
   Genes: MSD1

6. cysteinyl-tRNA synthetase, EC 6.1.1.16
   ATP + L-cysteine + tRNA(Cys) => AMP + Cys-tRNA(Cys) + diphosphate  (cytoplasm)
   Genes: YNL247W

7. glutaminyl-tRNA synthetase, EC 6.1.1.18
   ATP + L-glutamine + tRNA(Gln) => AMP + diphosphate + Gln-tRNA(Gln)  (cytoplasm)
   Genes: GLN4

8. glutamyl-tRNA synthetase, EC 6.1.1.17
   ATP + L-glutamate + tRNA(Glu) => AMP + diphosphate + Glu-tRNA(Glu)  (cytoplasm)
   Genes: GUS1

9. glutamyl-tRNA synthetase, EC 6.1.1.17
   ATP + L-glutamate + tRNA(Glu) => AMP + diphosphate + Glu-tRNA(Glu)  (mitochondrion)
   Genes: MSE1

10. glycyl-tRNA synthetase, EC 6.1.1.14
   ATP + L-glycine + tRNA(Gly) => AMP + diphosphate + Gly-tRNA(Gly)  (cytoplasm)
   Genes: GRS1 or GRS2

11. histidyl-tRNA synthetase, EC 6.1.1.21
   ATP + L-histidine + tRNA(His) => AMP + diphosphate + His-tRNA(His)  (cytoplasm)
   Genes: HTS1

12. histidyl-tRNA synthetase, EC 6.1.1.21
   ATP + L-histidine + tRNA(His) => AMP + diphosphate + His-tRNA(His)  (mitochondrion)
   Genes: HTS1

13. isoleucyl-tRNA synthetase, EC 6.1.1.5
   ATP + L-isoleucine + tRNA(Ile) => AMP + diphosphate + Ile-tRNA(Ile)  (cytoplasm)
   Genes: ILS1

14. isoleucyl-tRNA synthetase, EC 6.1.1.5
   ATP + L-isoleucine + tRNA(Ile) => AMP + diphosphate + Ile-tRNA(Ile)  (mitochondrion)
   Genes: ISM1

15. leucyl-tRNA synthetase, EC 6.1.1.4
   ATP + L-leucine + tRNA(Leu) => AMP + diphosphate + Leu-tRNA(Leu)  (cytoplasm)
   Genes: CDC60

16. leucyl-tRNA synthetase, EC 6.1.1.4
   ATP + L-leucine + tRNA(Leu) => AMP + diphosphate + Leu-tRNA(Leu)  (mitochondrion)
   Genes: NAM2

17. lysyl-tRNA synthetase, EC 6.1.1.6
   ATP + L-lysine + tRNA(Lys) => AMP + diphosphate + Lys-tRNA(Lys)  (mitochondrion)
   Genes: MSK1

18. methionyl-tRNA synthetase, EC 6.1.1.10
   ATP + L-methionine + tRNA(Met) => AMP + diphosphate + Met-tRNA(Met)  (cytoplasm)
   Genes: MES1

19. methionyl-tRNA synthetase, EC 6.1.1.10
   ATP + L-methionine + tRNA(Met) => AMP + diphosphate + Met-tRNA(Met)  (mitochondrion)
   Genes: MSM1

20. methionyl-tRNA formyltransferase, EC 2.1.2.9
   10-formyl-THF + Met-tRNA(Met) => fMet-tRNA(fMet) + H+ + THF  (mitochondrion)
   Genes: FMT1

21. phenylalanyl-tRNA synthetase, EC 6.1.1.20
   ATP + L-phenylalanine + tRNA(Phe) => AMP + diphosphate + Phe-tRNA(Phe)  (cytoplasm)
   Genes: FRS2 and FRS1

22. phenylalanyl-tRNA synthetase, EC 6.1.1.20
   ATP + L-phenylalanine + tRNA(Phe) => AMP + diphosphate + Phe-tRNA(Phe)  (mitochondrion)
   Genes: MSF1

23. prolyl-tRNA synthetase, EC 6.1.1.15
   ATP + L-proline + tRNA(Pro) => AMP + diphosphate + H+ + Pro-tRNA(Pro)  (cytoplasm)
   Genes: YHR020W

24. seryl-tRNA synthetase, EC 6.1.1.11
   ATP + L-serine + tRNA(Ser) => AMP + diphosphate + Ser-tRNA(Ser)  (cytoplasm)
   Genes: SES1 or DIA4

25. threonyl-tRNA synthetase, EC 6.1.1.3
   ATP + L-threonine + tRNA(Thr) => AMP + diphosphate + Thr-tRNA(Thr)  (cytoplasm)
   Genes: THS1

26. threonyl-tRNA synthetase, EC 6.1.1.3
   ATP + L-threonine + tRNA(Thr) => AMP + diphosphate + Thr-tRNA(Thr)  (mitochondrion)
   Genes: MST1

27. tryptophanyl-tRNA synthetase, EC 6.1.1.2
   ATP + L-tryptophan + tRNA(Trp) => AMP + diphosphate + Trp-tRNA(Trp)  (cytoplasm)
   Genes: WRS1

28. tryptophanyl-tRNA synthetase, EC 6.1.1.2
   ATP + L-tryptophan + tRNA(Trp) => AMP + diphosphate + Trp-tRNA(Trp)  (mitochondrion)
   Genes: MSW1

29. valyl-tRNA synthetase, EC 6.1.1.9
   ATP + L-valine + tRNA(Val) => AMP + diphosphate + Val-tRNA(Val)  (cytoplasm)
   Genes: VAS1

30. valyl-tRNA synthetase, EC 6.1.1.9
   ATP + L-valine + tRNA(Val) => AMP + diphosphate + Val-tRNA(Val)  (mitochondrion)
   Genes: VAS1

31. alanyl-tRNA synthetase (No1)
   ATP + L-alanine + tRNA(Ala) + 0.00021368 prot_A0A1G4MCG9 => Ala-tRNA(Ala) + AMP + diphosphate  (cytoplasm)
   Genes: ALA1

32. amidase (arm)
   4-guanidinobutanamide + H2O => pmet_r_0199  (cytoplasm)
   Genes: AMD2 or HER2

33. amidase (No1)
   pmet_r_0199 + 2.354e-05 prot_A0A1G4M783 => 4-guanidinobutanoic acid + ammonium  (cytoplasm)
   Genes: AMD2

34. amidase (No2)
   pmet_r_0199 + 2.354e-05 prot_A0A1G4ME34 => 4-guanidinobutanoic acid + ammonium  (cytoplasm)
   Genes: HER2

35. lysyl-tRNA synthetase (No1)
   ATP + L-lysine + tRNA(Lys) + 6.0783e-06 prot_A0A1G4MCP0 => AMP + diphosphate + Lys-tRNA(Lys)  (cytoplasm)
   Genes: KRS1

36. tyrosyl-tRNA synthetase (No1)
   ATP + L-tyrosine + tRNA(Tyr) + 6.0386e-05 prot_A0A1G4M6Y3 => AMP + diphosphate + Tyr-tRNA(Tyr)  (cytoplasm)
   Genes: TYS1

37. tyrosyl-tRNA synthetase (No1)
   ATP [mitochondrion] + L-tyrosine [mitochondrion] + tRNA(Tyr) [mitochondrion] + 6.0386e-05 prot_A0A1G4MIB3 [cytoplasm] => AMP [mitochondrion] + diphosphate [mitochondrion] + Tyr-tRNA(Tyr) [mitochondrion]
   Genes: MSY1

Subsystem: Aminoacyl-tRNA biosynthesis